Mycobactin biosynthesis in Microbispora triticiradicis

Class: Siderophore biosynthesis. Proteins placed by automatic annotation (unreviewed entries).

Other members. Genes: FED44_03815 (A0A5R8ZLD4), FED44_03775 (A0A5R8ZP01)
